A KEGG organism pathway
Organism: Burkholderia mayonis (Prokaryotes > Bacteria > Betaproteobacteria > Burkholderia)
Genes are placed on KEGG's reference pathway by orthology. The organism may not use every step.

## Reaction sequence 1
1. D-Glucose 1-phosphate => dTDP-glucose. dTTP + D-Glucose 1-phosphate <=> Diphosphate + dTDP-glucose (R02328, EC 2.7.7.24). Catalysed by glucose-1-phosphate thymidylyltransferase: WS70_13685.
2. dTDP-glucose => dTDP-4-oxo-6-deoxy-D-glucose. dTDP-glucose <=> dTDP-4-oxo-6-deoxy-D-glucose + H2O (R06513, EC 4.2.1.46). Catalysed by dTDP-glucose 4,6-dehydratase: WS70_13690.
3. dTDP-4-oxo-6-deoxy-D-glucose <=> dTDP-4-dehydro-beta-L-rhamnose (R06514, EC 5.1.3.13). Catalysed by dTDP-4-dehydrorhamnose 3,5-epimerase: WS70_13680.
4. dTDP-4-dehydro-beta-L-rhamnose => dTDP-L-rhamnose. dTDP-L-rhamnose + NADP+ <=> dTDP-4-dehydro-beta-L-rhamnose + NADPH + H+ (R02777, EC 1.1.1.133). Catalysed by dTDP-4-dehydrorhamnose reductase: WS70_13675.

## Further reactions
* dTDP-3,4-dioxo-2,6-dideoxy-D-glucose => dTDP-3-amino-2,3,6-trideoxy-4-keto-D-glucose. dTDP-3,4-dioxo-2,6-dideoxy-D-glucose + L-Glutamate <=> dTDP-3-amino-2,3,6-trideoxy-4-keto-D-glucose + 2-Oxoglutarate (R06631, EC 2.6.1.-). Catalysed by dTDP-3-amino-2,3,6-trideoxy-4-keto-D-glucose/dTDP-3-amino-3,4,6-trideoxy-alpha-D-glucose/dTDP-2,6-dideoxy-D-kanosamine transaminase: WS70_10345.
* dTDP-3-oxo-4,6-dideoxy-D-glucose => dTDP-3-amino-3,4,6-trideoxy-D-glucose. dTDP-3-oxo-4,6-dideoxy-D-glucose + L-Glutamate <=> dTDP-3-amino-3,4,6-trideoxy-D-glucose + 2-Oxoglutarate (R06426, EC 2.6.1.106). Catalysed by dTDP-3-amino-2,3,6-trideoxy-4-keto-D-glucose/dTDP-3-amino-3,4,6-trideoxy-alpha-D-glucose/dTDP-2,6-dideoxy-D-kanosamine transaminase: WS70_10345.
* dTDP-3-oxo-2,6-dideoxy-D-glucose <=> dTDP-2,6-dideoxy-D-kanosamine (R08928). Catalysed by dTDP-3-amino-2,3,6-trideoxy-4-keto-D-glucose/dTDP-3-amino-3,4,6-trideoxy-alpha-D-glucose/dTDP-2,6-dideoxy-D-kanosamine transaminase: WS70_10345.

Name of this pathway: Polyketide sugar unit biosynthesis - Burkholderia mayonis
KEGG pathway buu00523
Class: Metabolism > Metabolism of terpenoids and polyketides

## Modules complete in this genome
* dTDP-L-Rha biosynthesis, Glc-1P => dTDP-L-Rha (M00793)
